Vesicle trafficking > post-Golgi trafficking > target membrane fusion > membrane fusion complexes > Qbc-type SNARE components > SNAP25-group component
Brachypodium distachyon, MapMan bin assignment (PLAZA 5.0)

Identifier: 22.3.5.1.3.1
Parent bin: Vesicle trafficking > post-Golgi trafficking > target membrane fusion > membrane fusion complexes > Qbc-type SNARE components

Genes assigned to this bin (4):
LOC100827287 LOC100837114 LOC100842574 LOC100846482
